XMP biosynthesis via de novo pathway in Psychrobacillus soli

Class: Purine metabolism. Proteins placed by automatic annotation (unreviewed entries).

Sub-pathway: XMP from IMP
Step 1 of 1: IMP dehydrogenase (EC 1.1.1.205). Genes: guaB (FG383_19795, A0A544SIV6)
  IMP + NAD(+) + H2O = XMP + NADH + H(+) [RHEA:11708]
